Nitrotoluene degradation - Mycolicibacterium vanbaalenii
KEGG pathway mva00633
Organism: Mycolicibacterium vanbaalenii (Prokaryotes > Bacteria > Actinomycetota > Mycolicibacterium)
Genes are placed on KEGG's reference pathway by orthology. The organism may not use every step.
Class: Metabolism > Xenobiotics biodegradation and metabolism

Reactions:
- 2,4-Diamino-6-nitrotoluene <=> 2,4-Diamino-6-hydroxylaminotoluene (R08034, EC 1.12.99.6). Catalysed by hydrogenase small subunit: Mvan_2416; uptake hydrogenase small subunit: Mvan_2365; uptake hydrogenase large subunit: Mvan_2366.
- 2,4-Diamino-6-nitrotoluene => 4-Acetamido-2-amino-6-nitrotoluene. 2,4-Diamino-6-nitrotoluene + Acetyl-CoA <=> 4-Acetamido-2-amino-6-nitrotoluene + CoA (R08036, EC 2.3.1.5). Catalysed by arylamine N-acetyltransferase: Mvan_0235.
